Butanoate metabolism in Paracidovorax avenae ATCC 19860

Class: Lipid metabolism. Proteins placed by automatic annotation (unreviewed entries).

Member: hydroxybutyrate-dimer hydrolase (EC 3.1.1.22). Genes: Acav_2292 (F0QCB3)
  (3R)-hydroxybutanoate dimer + H2O = 2 (R)-3-hydroxybutanoate + H(+) [RHEA:10172]
